1,4-dihydroxy-2-naphthoate biosynthesis in Kroppenstedtia pulmonis

Class: Quinol/quinone metabolism. Proteins placed by automatic annotation (unreviewed entries).

Sub-pathway: 1,4-dihydroxy-2-naphthoate from chorismate
Step 2 of 7: 2-succinyl-5-enolpyruvyl-6-hydroxy-3-cyclohexene-1-carboxylic-acid synthase (EC 2.2.1.9). Genes: menD (GXN76_04685, A0A7D3Y8S0)
  isochorismate + 2-oxoglutarate + H(+) = 5-enolpyruvoyl-6-hydroxy-2-succinyl-cyclohex-3-ene-1-carboxylate + CO2 [RHEA:25593]
Step 3 of 7: 2-succinyl-6-hydroxy-2,4-cyclohexadiene-1-carboxylate synthase (EC 4.2.99.20). Genes: menH (GXN76_04690, A0A7D3XPU7)
  5-enolpyruvoyl-6-hydroxy-2-succinyl-cyclohex-3-ene-1-carboxylate = (1R,6R)-6-hydroxy-2-succinyl-cyclohexa-2,4-diene-1-carboxylate + pyruvate [RHEA:25597]
Step 4 of 7: o-succinylbenzoate synthase (EC 4.2.1.113). Genes: menC (GXN76_02885, A0A7D4CKI9)
  (1R,6R)-6-hydroxy-2-succinyl-cyclohexa-2,4-diene-1-carboxylate = 2-succinylbenzoate + H2O [RHEA:10196]
Step 5 of 7: o-succinylbenzoate--CoA ligase (EC 6.2.1.26). Genes: menE (GXN76_04710, A0A7D3XSB6)
  2-succinylbenzoate + ATP + CoA = 2-succinylbenzoyl-CoA + AMP + diphosphate [RHEA:17009]
Step 6 of 7: 1,4-dihydroxy-2-naphthoyl-CoA synthase (EC 4.1.3.36). Genes: menB (GXN76_04695, A0A7D3Y0T2)
  2-succinylbenzoyl-CoA + H(+) = 1,4-dihydroxy-2-naphthoyl-CoA + H2O [RHEA:26562]
